MapMan bin: 1 > 1 > 8 > 1 > 2 > 2
Species: Solanum tuberosum
Database: MapMan bin assignment (Mercator4 v7, UniTato)
Identifier: 1.1.8.1.2.2
Parent bin: Photosynthesis > photophosphorylation > chlororespiration > NADH dehydrogenase-like (NDH) complex > subcomplex A

Genes assigned to this bin (1):
- Sotub01g019360
